Pathway: Pyruvate metabolism - Dermatophilus congolensis
KEGG pathway dco00620
Organism: Dermatophilus congolensis (Prokaryotes > Bacteria > Actinomycetota > Dermatophilus)
Projected from a reference pathway through KEGG orthologs, so not all of it need apply to this organism.
Class: Metabolism > Carbohydrate metabolism

Pyruvate oxidation, pyruvate => acetyl-CoA (module M00307, complete in this genome)
1) Pyruvate + Thiamin diphosphate => 2-(alpha-Hydroxyethyl)thiamine diphosphate. Pyruvate + Thiamin diphosphate <=> 2-(alpha-Hydroxyethyl)thiamine diphosphate + CO2 (R00014, EC 1.2.4.1). Catalysed by pyruvate dehydrogenase E1 component subunit alpha: pdhA (SAMEA4475696_1254); pyruvate dehydrogenase E1 component subunit beta: pdhB (SAMEA4475696_1253); pyruvate dehydrogenase E1 component: aceE (SAMEA4475696_1556).
2) 2-(alpha-Hydroxyethyl)thiamine diphosphate + Enzyme N6-(lipoyl)lysine <=> [Dihydrolipoyllysine-residue acetyltransferase] S-acetyldihydrolipoyllysine + Thiamin diphosphate (R03270, EC 1.2.4.1). Catalysed by pyruvate dehydrogenase E1 component subunit alpha: pdhA; pyruvate dehydrogenase E1 component subunit beta: pdhB; pyruvate dehydrogenase E1 component: aceE.
3) [Dihydrolipoyllysine-residue acetyltransferase] S-acetyldihydrolipoyllysine <=> Acetyl-CoA + Enzyme N6-(dihydrolipoyl)lysine. Acetyl-CoA + Enzyme N6-(dihydrolipoyl)lysine <=> CoA + [Dihydrolipoyllysine-residue acetyltransferase] S-acetyldihydrolipoyllysine (R02569, EC 2.3.1.12). Catalysed by pyruvate dehydrogenase E2 component (dihydrolipoyllysine-residue acetyltransferase): pdhC (SAMEA4475696_1252), dlaT (SAMEA4475696_1834).
  Alternative to steps 1-3: Pyruvate => Acetyl-CoA. Pyruvate + CoA + NAD+ <=> Acetyl-CoA + CO2 + NADH + H+ (R00209, EC 1.2.1.104). Catalysed by pyruvate dehydrogenase E1 component subunit alpha: pdhA; pyruvate dehydrogenase E1 component subunit beta: pdhB; pyruvate dehydrogenase E1 component: aceE; dihydrolipoyl dehydrogenase: pdhD (SAMEA4475696_1251), lpd (SAMEA4475696_1979); pyruvate dehydrogenase E2 component (dihydrolipoyllysine-residue acetyltransferase): pdhC, dlaT. Alternatively: 2 Reduced ferredoxin + Acetyl-CoA + CO2 + 2 H+ <=> 2 Oxidized ferredoxin + Pyruvate + CoA (R01196, EC 1.2.7.11). Catalysed by 2-oxoglutarate/2-oxoacid ferredoxin oxidoreductase subunit alpha: SAMEA4475696_2114; 2-oxoglutarate/2-oxoacid ferredoxin oxidoreductase subunit beta: SAMEA4475696_2115.
4) Enzyme N6-(dihydrolipoyl)lysine <=> Enzyme N6-(lipoyl)lysine. Enzyme N6-(dihydrolipoyl)lysine + NAD+ <=> Enzyme N6-(lipoyl)lysine + NADH + H+ (R07618, EC 1.8.1.4). Catalysed by dihydrolipoyl dehydrogenase: pdhD, lpd.

Phosphate acetyltransferase-acetate kinase pathway, acetyl-CoA => acetate (module M00579, complete in this genome)
1) Acetyl-CoA <=> Acetyl phosphate. Acetyl-CoA + Orthophosphate <=> CoA + Acetyl phosphate (R00230, EC 2.3.1.8). Catalysed by phosphate acetyltransferase: pta_1 (SAMEA4475696_0699), pta_3 (SAMEA4475696_1537).
2) Acetyl phosphate <=> Acetate. ATP + Acetate <=> ADP + Acetyl phosphate (R00315, EC 2.7.2.1). Catalysed by acetate kinase: ackA (SAMEA4475696_1538).

CAM (Crassulacean acid metabolism), dark (module M00168, complete in this genome)
1) Phosphoenolpyruvate + CO2 => Oxaloacetate. Orthophosphate + Oxaloacetate <=> H2O + Phosphoenolpyruvate + CO2 (R00345, EC 4.1.1.31). Catalysed by phosphoenolpyruvate carboxylase: ppc (SAMEA4475696_1846).
2) Oxaloacetate <=> (S)-Malate. (S)-Malate + NAD+ <=> Oxaloacetate + NADH + H+ (R00342, EC 1.1.1.37). Catalysed by malate dehydrogenase: mdh (SAMEA4475696_0760).

Further reactions
  Pyruvate <=> Phosphoenolpyruvate. ATP + Pyruvate + Orthophosphate <=> AMP + Phosphoenolpyruvate + Diphosphate (R00206, EC 2.7.9.1). Catalysed by pyruvate, orthophosphate dikinase: ppdK (SAMEA4475696_0120).
  Phosphoenolpyruvate => Pyruvate. ATP + Pyruvate <=> ADP + Phosphoenolpyruvate (R00200, EC 2.7.1.40). Catalysed by pyruvate kinase: pyk (SAMEA4475696_1812).
  Acetyl phosphate => Acetate. Acetyl phosphate + H2O <=> Acetate + Orthophosphate (R00317, EC 3.6.1.7). Catalysed by acylphosphatase: acyP (SAMEA4475696_1062).
  Acetyl-CoA + Formate <=> Pyruvate. Acetyl-CoA + Formate <=> CoA + Pyruvate (R00212, EC 2.3.1.54). Catalysed by formate C-acetyltransferase: pflB_2 (SAMEA4475696_0378).
  Pyruvate => Oxaloacetate. ATP + Pyruvate + HCO3- <=> ADP + Orthophosphate + Oxaloacetate (R00344, EC 6.4.1.1). Catalysed by pyruvate carboxylase: cfiB_2 (SAMEA4475696_1034).
  Acetate <=> Acetyl-CoA. Succinyl-CoA + Acetate <=> Acetyl-CoA + Succinate (R10343, EC 2.8.3.18). Catalysed by succinyl-CoA:acetate CoA-transferase: scpC (SAMEA4475696_1802).
  Acetyl-CoA => Malonyl-CoA. ATP + Acetyl-CoA + HCO3- <=> ADP + Orthophosphate + Malonyl-CoA (R00742, EC 6.4.1.2). Catalysed by acetyl-CoA/propionyl-CoA/long-chain acyl-CoA carboxylase, biotin carboxylase, biotin carboxyl carrier protein: cfiB_1 (SAMEA4475696_0772); acetyl-CoA/propionyl-CoA carboxylase carboxyl transferase subunit: accD5_2 (SAMEA4475696_1549).
  Acetyl-CoA => alpha-Isopropylmalate. alpha-Isopropylmalate + CoA <=> Acetyl-CoA + 3-Methyl-2-oxobutanoic acid + H2O (R01213, EC 2.3.3.13). Catalysed by 2-isopropylmalate synthase: leuA (SAMEA4475696_1530).
  Phosphoenolpyruvate => Pyruvate. Nucleoside triphosphate + Pyruvate <=> NDP + Phosphoenolpyruvate (R02320, EC 2.7.1.40). Catalysed by pyruvate kinase: pyk.
  Oxaloacetate <=> Phosphoenolpyruvate. GTP + Oxaloacetate <=> GDP + Phosphoenolpyruvate + CO2 (R00431, EC 4.1.1.32). Catalysed by phosphoenolpyruvate carboxykinase (GTP): pckG (SAMEA4475696_0476).
  Oxaloacetate <=> Phosphoenolpyruvate. ITP + Oxaloacetate <=> IDP + Phosphoenolpyruvate + CO2 (R00726, EC 4.1.1.32). Catalysed by phosphoenolpyruvate carboxykinase (GTP): pckG.
  (S)-Malate <=> Fumarate. (S)-Malate <=> Fumarate + H2O (R01082, EC 4.2.1.2). Catalysed by fumarate hydratase, class I: fumA (SAMEA4475696_0743); fumarate hydratase, class II: fumC (SAMEA4475696_1754).
  (S)-Lactate <=> Pyruvate. (S)-Lactate + NAD+ <=> Pyruvate + NADH + H+ (R00703, EC 1.1.1.27). Catalysed by L-lactate dehydrogenase: ldhP (SAMEA4475696_0465).
  (R)-S-Lactoylglutathione => (R)-Lactate. (R)-S-Lactoylglutathione + H2O <=> Glutathione + (R)-Lactate (R01736, EC 3.1.2.6). Catalysed by hydroxyacylglutathione hydrolase: SAMEA4475696_1653.

Other genes on the map
  acs (SAMEA4475696_0627): Acetyl-coenzyme

Modules complete in this genome
  Phosphate acetyltransferase-acetate kinase pathway, acetyl-CoA => acetate (M00579)
  CAM (Crassulacean acid metabolism), dark (M00168)
  Pyruvate oxidation, pyruvate => acetyl-CoA (M00307)
